A KEGG organism pathway
Organism: Rana temporaria (common frog) (Eukaryotes > Animals > Amphibians > Anura)
Derived from the reference map by orthology, which does not show that the pathway is active here.

[Interactions and regulation (reference wiring, genes placed by orthology)]
  DCHS2/DCHS1 indirectly activates the complex of WWC1 + NF2/120926631 [NF2] + FRMD1/FRMD6.
  RASSF1 activates STK3.
  STK3 activates LATS2/LATS1 and MOB1B/120931048 [MOB1] by phosphorylation.
  LATS2/LATS1 inhibits YAP1/WWTR1 by phosphorylation.
  RASSF6 inhibits STK3.
  FAT4 indirectly activates the complex of WWC1 + NF2/120926631 [NF2] + FRMD1/FRMD6.
  CSNK1E indirectly activates the complex of WWC1 + NF2/120926631 [NF2] + FRMD1/FRMD6.
  WWC1 indirectly activates the complex of SAV1 + STK3.
  RASSF4/RASSF2 inhibits STK3.
  LATS2/LATS1 inhibits YAP1 by phosphorylation.
  120917794 [AJUBA] inhibits SAV1 and LATS2/LATS1.
  YAP1/WWTR1 binds TEAD1/120916590 [TEAD].
  DCHS2/DCHS1 indirectly activates the complex of WWC1 + NF2/120926631 [NF2].
  FAT4 indirectly activates the complex of WWC1 + NF2/120926631 [NF2].
  CSNK1E indirectly activates the complex of WWC1 + NF2/120926631 [NF2].
  WWC1 indirectly activates the complex of SAV1 + STK3.
  YAP1 binds TEAD1/120916590 [TEAD].
  LATS2/LATS1 inhibits YAP1.
  PAK1 indirectly activates TEAD1/120916590 [TEAD].

[Genes]
  PAK1 (120928894): serine/threonine-protein kinase PAK 1 isoform X1 [K04409; EC 2.7.11.1]
  STK3 (120941416): serine/threonine-protein kinase 3 [K04412]
  MOB1B (120915480): MOB kinase activator 1 [K06685]
  120931048: MOB kinase activator 1 [K06685]
  LATS2 (120929235): serine/threonine-protein kinase LATS2 [K08791; EC 2.7.11.1]
  LATS1 (120937403): serine/threonine-protein kinase LATS1 isoform X1 [K08791; EC 2.7.11.1]
  CSNK1E (120945392): casein kinase I isoform X1 [K08960; EC 2.7.11.1]
  120916590: transcriptional enhancer factor [K09448]
  TEAD1 (120916985): transcriptional enhancer factor [K09448]
  RASSF1 (120944965): Ras association domain-containing protein 1 [K09850]
  RASSF4 (120909113): Ras association domain-containing protein 2/4 [K09851]
  RASSF2 (120932993): Ras association domain-containing protein 2/4 [K09851]
  RASSF6 (120915649): Ras association domain-containing protein 6 [K09854]
  DCHS2 (120920070): protocadherin-16/23 [K16507]
  DCHS1 (120928852): protocadherin-16/23 [K16507]
  FAT4 (120918818): protocadherin Fat 4 [K16669]
  120917794: Wilms tumor protein 1-interacting protein homolog [K16682]
  120926631: merlin-like [K16684]
  NF2 (120939459): merlin isoform X1 [K16684]
  WWC1 (120932348): protein KIBRA [K16685]
  SAV1 (120920230): scaffold protein salvador [K16686]
  YAP1 (120929023): transcriptional coactivator YAP1 [K16687]
  WWTR1 (120936596): WW domain-containing transcription regulator protein 1 [K16820]
  FRMD1 (120937432): FERM domain-containing protein 1 [K16821]
  FRMD6 (120920540): FERM domain-containing protein 6 [K16822]

Name of this pathway: Hippo signaling pathway - multiple species - Rana temporaria (common frog)
KEGG pathway rtem04392
Class: Environmental Information Processing > Signal transduction
